Organism: Tripterygium wilfordii
Source: MapMan bin assignment (PLAZA 5.0)

Genes assigned to this bin (2):
- TWI14G0586
- TWI59G1372

MapMan bin: Carbohydrate metabolism > nucleotide sugar biosynthesis > UDP-N-acetylglucosamine biosynthesis > salvage biosynthesis > N-acetylglucosamine kinase
Identifier: 3.13.9.2.1
Parent bin: Carbohydrate metabolism > nucleotide sugar biosynthesis > UDP-N-acetylglucosamine biosynthesis > salvage biosynthesis
